LOC105851070 targets
Cicer arietinum, PlantRegMap

Product: squamosa promoter-binding-like protein 14
Method: promoter motif matches that lie in conserved elements or pass the FunTFBS conservation filter

Targets with a functional binding site (FunTFBS) (20):
LOC101509586, LOC105851070, LOC105852480, LOC101490623, LOC101499033, LOC101495104, LOC101490839, TRNAR-UCG, LOC101493027, LOC101498579, LOC101496570, LOC101505401, LOC101496033, LOC101491780, LOC101499007, LOC101508162, LOC101507914, LOC101513208, TRNAV-UAC, LOC101504978

Targets with a motif in a conserved element (34):
LOC101488502, LOC101489389, LOC101490461, LOC101490927, LOC101491399, LOC101491458, LOC101492633, LOC101492987, LOC101493037, LOC101493787, LOC101495214, LOC101500550, LOC101500636, LOC101501864, LOC101502059, LOC101502604, LOC101502665, LOC101503196, LOC101503608, LOC101506977, LOC101507307, LOC101508591, LOC101509178, LOC101510653, LOC101510779,
LOC101511150, LOC101511166, LOC101511736, LOC101512121, LOC101512769, LOC101514696, LOC101515678, LOC105852402, ndhE
